A KEGG organism pathway
Organism: Devosia neptuniae (Prokaryotes > Bacteria > Alphaproteobacteria > Devosia)
Genes are placed on KEGG's reference pathway by orthology. The organism may not use every step.

## Reaction sequence 1
1. UDP-glucose => UDP-glucuronate. UDP-glucose + H2O + 2 NAD+ <=> UDP-glucuronate + 2 NADH + 2 H+ (R00286, EC 1.1.1.22). Catalysed by UDPglucose 6-dehydrogenase: N8A98_08210, N8A98_17610.
2. UDP-glucuronate <=> UDP-D-galacturonate (R01385, EC 5.1.3.6). Catalysed by UDP-glucuronate 4-epimerase: N8A98_17490.

## Further reactions
- L-Gulonate <=> L-Gulono-1,4-lactone. L-Gulono-1,4-lactone + H2O <=> L-Gulonate (R02933, EC 3.1.1.17). Catalysed by gluconolactonase: N8A98_11490.
- L-Galactose => L-Galactono-1,4-lactone. L-Galactose + NAD+ <=> L-Galactono-1,4-lactone + NADH + H+ (R07675, EC 1.1.1.122). Catalysed by D-threo-aldose 1-dehydrogenase: N8A98_16930.
- D-Glucuronolactone <=> D-Glucarate. D-Glucuronolactone + NAD+ + 2 H2O <=> D-Glucarate + NADH + H+ (R02957, EC 1.2.1.3). Catalysed by aldehyde dehydrogenase (NAD+): N8A98_06195.
- D-Glucarate <=> 5-Dehydro-4-deoxy-D-glucarate. D-Glucarate <=> 5-Dehydro-4-deoxy-D-glucarate + H2O (R02752, EC 4.2.1.40). Catalysed by glucarate dehydratase: N8A98_01605.
- 5-Dehydro-4-deoxy-D-glucarate <=> 2,5-Dioxopentanoate. 5-Dehydro-4-deoxy-D-glucarate <=> 2,5-Dioxopentanoate + H2O + CO2 (R02279, EC 4.2.1.41). Catalysed by 5-dehydro-4-deoxyglucarate dehydratase: kdgD (N8A98_15215).
- 2,5-Dioxopentanoate <=> 2-Oxoglutarate. 2,5-Dioxopentanoate + NADP+ + H2O <=> 2-Oxoglutarate + NADPH + H+ (R00264, EC 1.2.1.3). Catalysed by aldehyde dehydrogenase (NAD+): N8A98_06195.
- D-Glucarate <=> 2-Dehydro-3-deoxy-D-glucarate. D-Glucarate <=> 2-Dehydro-3-deoxy-D-glucarate + H2O (R08056, EC 4.2.1.40). Catalysed by glucarate dehydratase: N8A98_01605.
- D-Galacturonate => D-Galactaro-1,5-lactone. D-Galacturonate + NAD+ <=> D-Galactaro-1,5-lactone + NADH + H+ (R10841, EC 1.1.1.203). Catalysed by uronate dehydrogenase: N8A98_07825.
- 3-Dehydro-L-gulonate => 3-Dehydro-L-gulonate 6-phosphate. 3-Dehydro-L-gulonate + ATP <=> 3-Dehydro-L-gulonate 6-phosphate + ADP (R07127, EC 2.7.1.53). Catalysed by L-xylulokinase: N8A98_18735.

The pathway described above: Ascorbate and aldarate metabolism - Devosia neptuniae
KEGG pathway dnp00053
Class: Metabolism > Carbohydrate metabolism

## Modules complete in this genome
- UDP-GlcA/GalA biosynthesis, UDP-Glc => UDP-GlcA => UDP-GalA (M00999)
